7-cyano-7-deazaguanine biosynthesis in Putridiphycobacter roseus

Class: Purine metabolism. Proteins placed by automatic annotation (unreviewed entries).

Member: 6-carboxytetrahydropterin synthase (EC 4.1.2.50). Genes: DNU06_10405 (A0A2W1N0A3), DNU06_12825 (A0A2W1NP84)
  7,8-dihydroneopterin 3'-triphosphate + H2O = 6-carboxy-5,6,7,8-tetrahydropterin + triphosphate + acetaldehyde + 2 H(+) [RHEA:27966]
Member: 7-carboxy-7-deazaguanine synthase (EC 4.3.99.3). Genes: queE (DNU06_01865, A0A2W1N614)
  6-carboxy-5,6,7,8-tetrahydropterin + H(+) = 7-carboxy-7-carbaguanine + NH4(+) [RHEA:27974]
